Oxidative phosphorylation in Cellulomonas humilata

Class: Energy metabolism. Proteins placed by automatic annotation (unreviewed entries).

Member: cytochrome-c oxidase (EC 7.1.1.9). Genes: ctaD (HP550_11965, A0A7Y6DY11)
  4 Fe(II)-[cytochrome c] + O2 + 8 H(+)(in) = 4 Fe(III)-[cytochrome c] + 2 H2O + 4 H(+)(out) [RHEA:11436]
